Gluconeogenesis in Halobacillus litoralis

Class: Carbohydrate biosynthesis. Proteins placed by automatic annotation (unreviewed entries).

Member: fructose-bisphosphatase (EC 3.1.3.11). Genes: fbp (HLI_02500, A0A410M8V4), fbp (GLV98_10175, A0A845E6R4)
  beta-D-fructose 1,6-bisphosphate + H2O = beta-D-fructose 6-phosphate + phosphate [RHEA:11064]
Member: glucose-6-phosphate isomerase (EC 5.3.1.9). Genes: pgi (HLI_17430, A0A410MGT8), pgi (GLV98_05825, A0A845E2A7)
  alpha-D-glucose 6-phosphate = beta-D-fructose 6-phosphate [RHEA:11816]
Member: triose-phosphate isomerase (EC 5.3.1.1). Genes: tpiA (HLI_16915, A0A410MGC5), tpiA (GLV98_06410, A0A845ECX9)
  D-glyceraldehyde 3-phosphate = dihydroxyacetone phosphate [RHEA:18585]
Member: phosphoenolpyruvate carboxykinase (ATP) (EC 4.1.1.49). Genes: pckA (HLI_17515, A0A410MGN4), pckA (GLV98_05715, A0A845E146)
  oxaloacetate + ATP = phosphoenolpyruvate + ADP + CO2 [RHEA:18617]
Member: L-serine ammonia-lyase (EC 4.3.1.17). Genes: sdaAB (HLI_01875, A0A410MIK7), sdaAB (GLV98_04535, A0A845DZF9)
  L-serine = pyruvate + NH4(+) [RHEA:19169]
